MapMan bin: DNA damage response > interstrand crosslink (ICL) repair
Species: Solanum lycopersicum
Database: MapMan bin assignment (PLAZA 5.0)
Identifier: 14.8
Parent bin: DNA damage response
Child terms with annotated genes: DNA damage response > interstrand crosslink (ICL) repair > dsDNA helicase (FANCJ) (1)

DNA damage response > interstrand crosslink (ICL) repair > dsDNA helicase (FANCJ) (1):
LOC101255547
